Phospholipid metabolism in Methylomicrobium album BG8

Class: Lipid metabolism. Proteins placed by automatic annotation (unreviewed entries).

Member: acyl phosphate:glycerol-3-phosphate acyltransferase (EC 2.3.1.275). Genes: plsY (Metal_3435, H8GRA7)
  an acyl phosphate + sn-glycerol 3-phosphate = a 1-acyl-sn-glycero-3-phosphate + phosphate [RHEA:34075]
Member: phosphate acyltransferase (EC 2.3.1.274). Genes: plsX (Metal_1622, H8GM40)
  a fatty acyl-[ACP] + phosphate = an acyl phosphate + holo-[ACP] [RHEA:42292]
